Glycerol degradation via glycerol kinase pathway in Pieris macdunnoughi

Class: Polyol metabolism. Proteins placed by automatic annotation (unreviewed entries).

Sub-pathway: sn-glycerol 3-phosphate from glycerol
Step 1 of 1: glycerol kinase (EC 2.7.1.30). Genes: PMACD_LOCUS642 (A0A821LEH9), PMACD_LOCUS1891 (A0A821MM66)
  glycerol + ATP = sn-glycerol 3-phosphate + ADP + H(+) [RHEA:21644]

Not placed at a step:
Other members. Genes: PMACD_LOCUS3830 (A0A821PR94), PMACD_LOCUS11703 (A0A821VDP5)
